Gluconeogenesis in Ladona fulva

Class: Carbohydrate biosynthesis. Proteins placed by automatic annotation (unreviewed entries).

Member: fructose-bisphosphatase (EC 3.1.3.11). Genes: J437_LFUL000566 (A0A8K0NX90)
  beta-D-fructose 1,6-bisphosphate + H2O = beta-D-fructose 6-phosphate + phosphate [RHEA:11064]
Member: triose-phosphate isomerase (EC 5.3.1.1). Genes: J437_LFUL005591 (A0A8K0K112)
  D-glyceraldehyde 3-phosphate = dihydroxyacetone phosphate [RHEA:18585]
